MapMan bin: Protein biosynthesis > mRNA quality control > NMD Nonsense-Mediated Decay > SMG1C protein kinase complex > kinase component SMG1
Species: Capsicum annuum
Database: MapMan bin assignment (PLAZA 5.0)
Identifier: 17.3.2.2.1
Parent bin: Protein biosynthesis > mRNA quality control > NMD Nonsense-Mediated Decay > SMG1C protein kinase complex

Genes assigned to this bin (1):
- CAN.G322.88
